Glutathione metabolism in Methylophaga thiooxydans DMS010

Class: Sulfur metabolism. Proteins placed by automatic annotation (unreviewed entries).

Member: glutathione gamma-glutamate hydrolase (EC 3.4.19.13); gamma-glutamyltransferase (EC 2.3.2.2). Genes: ggt (MDMS009_867, C0N3W4)
  glutathione + H2O = L-cysteinylglycine + L-glutamate [RHEA:28807]
  an S-substituted glutathione + H2O = an S-substituted L-cysteinylglycine + L-glutamate [RHEA:59468]
  an N-terminal (5-L-glutamyl)-[peptide] + an alpha-amino acid = 5-L-glutamyl amino acid + an N-terminal L-alpha-aminoacyl-[peptide] [RHEA:23904]
